Purine biosynthesis in Candidatus Woesebacteria bacterium GW2011 GWF1 31 35

Genome GCA_001029755.1 (Other_Bacteria); 1 of 20 orthologous groups present.

- GuaB, IMP dehydrogenase/GMP reductase (COG0516; EC 1.1.1.205): UR17_C0001G0858 (AKM83623.1, 359 aa)
  IMP + NAD(+) + H2O = XMP + NADH + H(+)
Not found in this genome: PurF (COG0034), PurD (COG0151), PurN (COG0299), PurT (COG0027), PurU (COG0788), PurL1 (COG0046), PurL2 (COG0047), PurS (COG1828), PurM (COG0150), PurK (COG0026), PurE (COG0041), PurC (COG0152), PurB (COG0015), PurH (COG0138), PurP (COG1759), PurO (COG3363), PurA (COG0104), GuaA1 (COG0518), GuaA2 (COG0519)
